Organism: Actinomadura coerulea. Proteins placed by automatic annotation (unreviewed entries).

Member: pyridoxal 5'-phosphate synthase (glutamine hydrolyzing) (EC 4.3.3.6). Genes: pdxS (BKA00_001332, A0A7X0FVD6)
  aldehydo-D-ribose 5-phosphate + D-glyceraldehyde 3-phosphate + L-glutamine = pyridoxal 5'-phosphate + L-glutamate + phosphate + 3 H2O + H(+) [RHEA:31507]
Member: pyridoxal 5'-phosphate synthase (glutamine hydrolyzing) (EC 4.3.3.6); glutaminase (EC 3.5.1.2). Genes: pdxT (BKA00_001334, A0A7X0FWG7)
  aldehydo-D-ribose 5-phosphate + D-glyceraldehyde 3-phosphate + L-glutamine = pyridoxal 5'-phosphate + L-glutamate + phosphate + 3 H2O + H(+) [RHEA:31507]
  L-glutamine + H2O = L-glutamate + NH4(+) [RHEA:15889]

Pathway: pyridoxal 5'-phosphate biosynthesis (cofactor biosynthesis) in Actinomadura coerulea.
